Glyoxylate and dicarboxylate metabolism - Aequorivita iocasae
KEGG pathway aic00630
Organism: Aequorivita iocasae (Prokaryotes > Bacteria > Bacteroidota > Aequorivita)
Projected from a reference pathway through KEGG orthologs, so not all of it need apply to this organism.
Class: Metabolism > Carbohydrate metabolism

[Glyoxylate cycle (module M00012, partly present)]
(1) Acetyl-CoA + Oxaloacetate <=> Citrate. Citrate + CoA <=> Acetyl-CoA + H2O + Oxaloacetate (R00351, EC 2.3.3.1). Catalysed by citrate synthase: JK629_08770.
(2) Citrate <=> cis-Aconitate. Citrate <=> cis-Aconitate + H2O (R01325, EC 4.2.1.3). Catalysed by aconitate hydratase: acnA (JK629_07470), JK629_10075.
(3) cis-Aconitate <=> Isocitrate. Isocitrate <=> cis-Aconitate + H2O (R01900, EC 4.2.1.3). Catalysed by aconitate hydratase: acnA, JK629_10075.
(4) Isocitrate => Glyoxylate. Reaction R00479. No gene is listed for this step.
(5) Acetyl-CoA + Glyoxylate => (S)-Malate. Reaction R00472 or R00473 then R10612. No gene is listed for this step.
(6) (S)-Malate <=> Oxaloacetate. (S)-Malate + NAD+ <=> Oxaloacetate + NADH + H+ (R00342, EC 1.1.1.37). Catalysed by malate dehydrogenase: mdh (JK629_01935).

[Propanoyl-CoA metabolism, propanoyl-CoA => succinyl-CoA (module M00741, partly present)]
(1) Propanoyl-CoA => (S)-Methylmalonyl-CoA. ATP + Propanoyl-CoA + HCO3- <=> ADP + Orthophosphate + (S)-Methylmalonyl-CoA (R01859, EC 6.4.1.3). Catalysed by propionyl-CoA carboxylase beta subunit: JK629_10470.
(2) (S)-Methylmalonyl-CoA => (R)-Methylmalonyl-CoA. (R)-Methylmalonyl-CoA <=> (S)-Methylmalonyl-CoA (R02765, EC 5.1.99.1). Catalysed by methylmalonyl-CoA/ethylmalonyl-CoA epimerase: mce (JK629_05135).
(3) (R)-Methylmalonyl-CoA <=> Succinyl-CoA (R00833, EC 5.4.99.2). Catalysed by methylmalonyl-CoA mutase: scpA (JK629_14930), JK629_14940.

[Further reactions]
* Acetyl-CoA => Acetoacetyl-CoA. 2 Acetyl-CoA <=> CoA + Acetoacetyl-CoA (R00238, EC 2.3.1.9). Catalysed by acetyl-CoA C-acetyltransferase: JK629_13010.
* (2S)-Ethylmalonyl-CoA <=> (2R)-Ethylmalonyl-CoA (R09979, EC 5.1.99.1). Catalysed by methylmalonyl-CoA/ethylmalonyl-CoA epimerase: mce.
* Hydrogen peroxide => Oxygen. 2 Hydrogen peroxide <=> Oxygen + 2 H2O (R00009, EC 1.11.1.6). Catalysed by catalase: JK629_12540.
* Glycine => L-Serine. 5,10-Methylenetetrahydrofolate + Glycine + H2O <=> Tetrahydrofolate + L-Serine (R00945, EC 2.1.2.1). Catalysed by glycine hydroxymethyltransferase: JK629_15175.
* Glycine => Ammonia. Glycine + Tetrahydrofolate + NAD+ <=> 5,10-Methylenetetrahydrofolate + Ammonia + CO2 + NADH + H+ (R01221, EC 1.4.1.27). Catalysed by glycine cleavage system P protein (glycine dehydrogenase): gcvP (JK629_02570); dihydrolipoyl dehydrogenase: lpdA (JK629_12210), lpdA (JK629_14050); glycine cleavage system T protein (aminomethyltransferase): gcvT (JK629_13285); glycine cleavage system H protein: gcvH (JK629_06490).
* L-Glutamate => L-Glutamine. ATP + L-Glutamate + Ammonia <=> ADP + Orthophosphate + L-Glutamine (R00253, EC 6.3.1.2). Catalysed by glutamine synthetase: JK629_01070.
* Acetate => Acetyl-CoA. ATP + Acetate + CoA <=> AMP + Diphosphate + Acetyl-CoA (R00235, EC 6.2.1.1). Catalysed by acetyl-CoA synthetase: acs (JK629_14560).

[Modules complete in this genome]
* Glycine cleavage system (M00621)
